Organism: Ruegeria pomeroyi DSS-3, genome GCF_000011965.2 (Alphaproteobacteria); 7 of 11 orthologous groups of one pathway present.

- Cdd, Cytidine deaminase (COG0295; EC 3.5.4.5): SPO_RS14860 (WP_011048630.1, 130 aa)
  (1) cytidine + H2O + H(+) = uridine + NH4(+). (2) 2'-deoxycytidine + H2O + H(+) = 2'-deoxyuridine + NH4(+)
- SsnA, Cytosine deaminase (COG0402; EC 3.5.4.1): SPO_RS11125 (WP_011047916.1, 453 aa), SPO_RS14255 (WP_011048506.1, 430 aa), SPO_RS14990 (WP_011048655.1, 427 aa), SPO_RS14995 (WP_011048656.1, 444 aa)
  cytosine + H2O + H(+) = uracil + NH4(+)
- Upp, Uracil phosphoribosyltransferase (COG0035; EC 2.4.2.9): SPO_RS14840 (WP_011048626.1, 210 aa)
  UMP + diphosphate = 5-phospho-alpha-D-ribose 1-diphosphate + uracil
- DeoA, Thymidine phosphorylase (COG0213; EC 2.4.2.4): SPO_RS14855 (WP_011048629.1, 436 aa)
  thymidine + phosphate = 2-deoxy-alpha-D-ribose 1-phosphate + thymine
- NrdA, Ribonucleotide reductase alpha subunit (COG0209; EC 1.17.4.1): SPO_RS10830 (WP_011047860.1, 1214 aa), SPO_RS16180 (WP_011048884.1, 760 aa)
  a 2'-deoxyribonucleoside 5'-diphosphate + [thioredoxin]-disulfide + H2O = a ribonucleoside 5'-diphosphate + [thioredoxin]-dithiol
- Tdk, Thymidine kinase (COG1435; EC 2.7.1.21): SPO_RS04605 (WP_011046663.1, 198 aa)
  thymidine + ATP = dTMP + ADP + H(+)
- URH1, Pyrimidine-specific ribonucleoside hydrolase (COG1957; EC 3.2.2.8): SPO_RS12545 (WP_011048179.1, 313 aa)
  a pyrimidine ribonucleoside + H2O = a pyrimidine nucleobase + D-ribose
Not found in this genome: PyrR (COG2065), Udk (COG0572), NrdB (COG0208), Udp (COG2820)

Pathway or system: Pyrimidine salvage.
